MapMan bin: DNA damage response > homologous recombination repair (HR) > BRCC DNA-damage response complex > component BRCC45
Species: Arabidopsis thaliana
Database: MapMan bin assignment (PLAZA 5.0)
Identifier: 14.3.2.3
Parent bin: DNA damage response > homologous recombination repair (HR) > BRCC DNA-damage response complex

Genes assigned to this bin (1):
- AT5G42470 (BRCA1-A complex subunit BRE-like protein)
